Organism: Zea mays CML247
Source: MaizeGDB_E2P2_CML247 E2P2 pathway table (computationally predicted pathway/genome database)

Reaction steps:
1. α-D-glucose 6-phosphate <=> β-D-fructofuranose 6-phosphate (EC 5.3.1.9)
   enzyme: glucose-6-phosphate isomerase, encoded by Zm00023ab061170, Zm00023ab104290, Zm00023ab325170, Zm00023ab405120
2. β-D-fructofuranose 6-phosphate <=> D-mannopyranose 6-phosphate (EC 5.3.1.8)
   enzyme: mannose-6-phosphate isomerase, encoded by Zm00023ab091200, Zm00023ab128990, Zm00023ab171700, Zm00023ab345130
3. D-mannopyranose 6-phosphate => α-D-mannose 1-phosphate (EC 5.4.2.8)
   enzyme: phosphomannomutase, encoded by Zm00023ab067920, Zm00023ab315540, Zm00023ab318480
4. H+ + α-D-mannose 1-phosphate + GTP => GDP-α-D-mannose + diphosphate (EC 2.7.7.13)
   enzyme: mannose-1-phosphate guanylyltransferase, encoded by Zm00023ab008430, Zm00023ab013000, Zm00023ab151950, Zm00023ab378590, Zm00023ab411710

Genes (16): Zm00023ab061170, Zm00023ab104290, Zm00023ab325170, Zm00023ab405120, Zm00023ab091200, Zm00023ab128990, Zm00023ab171700, Zm00023ab345130, Zm00023ab067920, Zm00023ab315540, Zm00023ab318480, Zm00023ab008430, Zm00023ab013000, Zm00023ab151950, Zm00023ab378590, Zm00023ab411710

Pathway name: GDP-mannose biosynthesis

Identifier: PWY-5659
Pathway class: GDP-sugar Biosynthesis
Linked pathways: GDP-α-D-mannose -> GDP-L-fucose biosynthesis I (from GDP-D-mannose)
Evidence in the reference record: experimental

Summary (from the reference record of this pathway):
General Information: Most of the carbon fixed by higher plants is used in the the synthesis of the cell wall. In addition, smaller amounts are also incorporated into a variety of glycosylated molecules, such as glycoproteins, proteoglycans and glycolipids. The enzymes involved in the synthesis of these molecules are known as glycosyltransferases, which utilize nucleoside 5'-diphospho-sugars (also known as or NTP-sugars, sugar nucleotides or nucleotide sugars) as donor substrates. Two of the major points of synthesis of NTP-sugars are the synthesis of UDP-D-glucose and GDP-α-D-mannose, from which most other NTP-sugars are derived. GDP-α-D-mannose is synthesized from α-D-mannose 1-phosphate and GTP by a GDP-mannose pyrophosphorylase. GDP-mannose is a precursor for a number of other GDP-sugars including GDP-L-fucose and GDP-β-L-galactose, the latter being involved in ascorbic acid (vitamin C) biosynthesis (see L-ascorbate biosynthesis I (L-galactose pathway)). Furthermore, GDP-mannose is important for the addition of mannose residues to cell wall molecules [PMID 11226227], as well as a precursor of GDP-fucose (see GDP-L-fucose biosynthesis I (from GDP-D-mannose)), which is used to add fucose residues [PMID 10373113, 11226227].
